Organism: Erpetoichthys calabaricus. Proteins placed by automatic annotation (unreviewed entries).

Sub-pathway: (S)-lactate from pyruvate
Step 1 of 1: L-lactate dehydrogenase (EC 1.1.1.27). Genes: LOC114645937 (A0A8C4RQL0), LDHA (A0A8C4RRU3), LDHB (A0A8C4S836)
  (S)-lactate + NAD(+) = pyruvate + NADH + H(+) [RHEA:23444]

Pathway: pyruvate fermentation to lactate (fermentation) in Erpetoichthys calabaricus.
